1-deoxy-D-xylulose 5-phosphate biosynthesis in Vineibacter terrae

Class: Metabolic intermediate biosynthesis. Proteins placed by automatic annotation (unreviewed entries).

Sub-pathway: 1-deoxy-D-xylulose 5-phosphate from D-glyceraldehyde 3-phosphate and pyruvate
Step 1 of 1: 1-deoxy-D-xylulose-5-phosphate synthase (EC 2.2.1.7). Genes: dxs (FHP25_30830, A0A5C8PBP5)
  D-glyceraldehyde 3-phosphate + pyruvate + H(+) = 1-deoxy-D-xylulose 5-phosphate + CO2 [RHEA:12605]
